Lysosome - Cutibacterium modestum
KEGG pathway prl04142
Organism: Cutibacterium modestum (Prokaryotes > Bacteria > Actinomycetota > Cutibacterium)
Genes are placed on KEGG's reference pathway by orthology. The organism may not use every step.
Class: Cellular Processes > Transport and catabolism

[Genes]
* BCB70_06290: glycosyl hydrolase [K12373; EC 3.2.1.52]
* BCB70_09285: glycosyl hydrolase family 20 [K12373; EC 3.2.1.52]
* BCB70_00005: sialidase [K01186; EC 3.2.1.18]
* BCB70_12110: sialidase [K01186; EC 3.2.1.18]
* BCB70_12070: O-GlcNAcase NagJ domain protein [K01197; EC 3.2.1.35]
